One subsystem of Path2Models BMID000000140318, a genome-scale metabolic model of Brachyspira intermedia (strain ATCC 51140 / PWS/A): 2 reactions and 2 genes.
The model assigns no subsystems; reactions are grouped by the KEGG pathway of their KEGG reaction, so a group may be only a fragment of its pathway. Arrows are two-way because the pipeline did not curate directions.

reaction | equation | compartment | EC | gene rule | PMID
O3-acetyl-L-serine:hydrogen-sulfide 2-amino-2-carboxyethyltransferase | acetate + L-cysteine zwitterion ⇌ O-acetyl-L-serine zwitterion + hydrogen sulfide | intracellular | 2.5.1.47, 2.5.1.49, 2.5.1.65, 4.2.99.8 | BINT_RS06890 | -
acetyl-CoA:L-serine O-acetyltransferase | CoA + O-acetyl-L-serine zwitterion ⇌ acetyl-CoA(4-) + L-serine | intracellular | 2.3.1.30 | epsC | -

Genes: BINT_RS06890, epsC

Subsystem: Sulfur metabolism